Roseitalea-porphyridii (paromita98/RECONSTRUCTION-OF-GENOME-SCALE-METABOLIC-MODEL): adenosylcobalamin salvage from cobalamin
Organism: Roseitalea porphyridii
4 reactions.

1. ATP:cob(I)yrinic acid-a,c-diamide Cobeta-adenosyltransferase (rxn03535_c0), EC 2.5.1.17
   ATP + Cob(I)yrinate diamide <-> Triphosphate + Adenosyl cobyrinate diamide  (cytosol)

2. ATP:cobinamide Cobeta-adenosyltransferase (rxn05029_c0), EC 2.5.1.17
   ATP + Cobinamide <-> Triphosphate + Adenosyl cobinamide  (cytosol)

3. ATP:cob(I)alamin Co-beta-adenosyltransferase (rxn08194_c0), EC 2.5.1.17
   ATP + Cbl <-> Triphosphate + Calomide  (cytosol)

4. cob(I)alamin adenosyltransferase (rxn10091_c0), EC 2.5.1.17
   H2O + ATP + Cbl -> PPi + Phosphate + H+ + Calomide  (cytosol)